Clusters of the STRING functional association network
Organism: Arachis hypogaea

Thaumatin, conserved site, and EF-hand, calcium binding motif: Ahy_B05g079261, Ahy_B05g079552, Ahy_B03g064030, Ahy_B01g052436, Ahy_A02g009890, Ahy_A01g003710
Mostly uncharacterized, incl. Protein BIC, and Non-specific lipid-transfer protein type 2: Ahy_B10g100978, Ahy_B07g087498, Ahy_B06g079826, Ahy_B05g076112, Ahy_A05g025823, Ahy_B04g071450, Ahy_B04g072087, Ahy_B03g063020, Ahy_A07g031346, Ahy_A06g027305, Ahy_A04g017131, Ahy_A03g013889, Ahy_A03g015264, Ahy_A02g005621, Ahy_A02g006511, Ahy_A01g002834, Ahy_A01g004292
Mixed, incl. Transcription factor PRE, and Transcription factor IBH1-like, bHLH domain: Ahy_A05g025823, Ahy_B04g072087, Ahy_A06g027305, Ahy_A03g015264, Ahy_A01g002834
Mixed, incl. Non-specific lipid-transfer protein type 2, and Domain of unknown function DUF4408: Ahy_B10g100978, Ahy_B07g087498, Ahy_B05g076112, Ahy_B03g063020, Ahy_A04g017131, Ahy_A01g004292
Mixed, incl. Regulation of signaling receptor activity, and Protein of unknown function (DUF642): Ahy_B06g084149, Ahy_B04g072096, Ahy_B03g063311, Ahy_B02g061555, Ahy_A08g040617, Ahy_A08g040850, Ahy_A03g016902
Mixed, incl. Protein of unknown function (DUF642), and Domain of unknown function DUF4408: Ahy_B04g072098, Ahy_B02g061483, Ahy_A09g043243, Ahy_A09g046624, Ahy_A03g011679
Mostly uncharacterized, incl. Transcription factor PRE, and Protein of unknown function (DUF642): A0A444WS26, Ahy_B09g094745, Ahy_B06g080926, Ahy_B06g082103, Ahy_B04g072137, Ahy_B03g062756, Ahy_B02g061484, Ahy_B01g056660, Ahy_B01g056941, Ahy_B01g057065, Ahy_A09g045259, Ahy_A07g032658, Ahy_A05g024890
Mixed, incl. Transcription factor PRE, and Protein of unknown function (DUF642): Ahy_B09g094745, Ahy_B06g080926, Ahy_B04g072137, Ahy_B01g056941, Ahy_A05g024890
Mixed, incl. Fasciclin domain, and Uncharacterized membrane protein At3g27390-like: Ahy_B05g076007, Ahy_A07g031009, Ahy_A06g029864, Ahy_A02g006457, Ahy_A01g000666
Mixed, incl. Hydrophobic seed protein domain, and Plant non-specific lipid-transfer protein/Par allergen: Ahy_B10g101299, Ahy_B04g072274, Ahy_B02g058744, Ahy_B01g053760, Ahy_A07g036083, Ahy_A01g003523
Mixed, incl. Heavy metal-associated isoprenylated plant protein 47, and Glycoside hydrolase family 10: A0A444WVE7, Ahy_B09g098257, Ahy_B05g075206, Ahy_B03g063317, Ahy_A06g027604
Mixed, incl. Regulation of histone exchange, and Hydrophobic seed protein domain: Ahy_B09g096887, Ahy_B01g056382, Ahy_A06g027041, Ahy_A06g029682, Ahy_A01g002814
Mixed, incl. Protein of unknown function DUF1195, and Membrane-associated kinase regulator 2/5: Ahy_B06g086104, Ahy_B04g072107, Ahy_B03g064238, Ahy_B03g064280, Ahy_A09g041662, Ahy_A04g017138
Mixed, incl. Ribosomal L18 of archaea, bacteria, mitoch. and chloroplast, and Tyrosine-protein kinase, catalytic domain: Ahy_B07g086238, Ahy_B03g066197, Ahy_B03g067350, Ahy_B01g051361, Ahy_A10g046880, Ahy_A05g024255, Ahy_A02g007575
Mixed, incl. Munc13 homology 1, and Mitochondrial termination factor repeats: Ahy_B09g095511, Ahy_B05g076113, Ahy_A10g049939, Ahy_A09g043180, Ahy_A05g024653, Ahy_A02g007273
Mostly uncharacterized, incl. Abscisic acid homeostasis, and IRK-interacting protein-like: Ahy_B10g101103, Ahy_B10g101325, Ahy_B10g104773, Ahy_B09g095677, Ahy_B08g094274, Ahy_B05g075150, Ahy_B05g075258, Ahy_B05g079488, Ahy_B04g070092, Ahy_B04g070865, Ahy_B03g063996, Ahy_B02g059145, Ahy_B02g060145, Ahy_B01g052513, Ahy_A10g047692, Ahy_A10g048675, Ahy_A10g051122, Ahy_A09g045297, Ahy_A09g045726, Ahy_A09g046452, Ahy_A09g046657, Ahy_A08g039076, Ahy_A07g031910, Ahy_A06g030368, Ahy_A06g030497, Ahy_A05g022904, Ahy_A04g018016, Ahy_A04g019987, Ahy_A04g021188, Ahy_A03g014276, Ahy_A03g015633, Ahy_A02g006880, Ahy_A02g008589
Mostly uncharacterized, incl. Abscisic acid homeostasis, and IRK-interacting protein-like: Ahy_B10g101103, Ahy_B09g095677, Ahy_B08g094274, Ahy_B05g075150, Ahy_B05g075258, Ahy_B04g070092, Ahy_B04g070865, Ahy_B03g063996, Ahy_B01g052513, Ahy_A10g047692, Ahy_A10g048675, Ahy_A09g045297, Ahy_A09g045726, Ahy_A09g046452, Ahy_A09g046657, Ahy_A08g039076, Ahy_A07g031910, Ahy_A06g030368, Ahy_A06g030497, Ahy_A05g022904, Ahy_A04g019987, Ahy_A04g021188, Ahy_A03g014276, Ahy_A02g006880, Ahy_A02g008589
Mostly uncharacterized, incl. Abscisic acid homeostasis, and IRK-interacting protein-like: Ahy_B10g101103, Ahy_B09g095677, Ahy_B08g094274, Ahy_B05g075150, Ahy_B04g070865, Ahy_B01g052513, Ahy_A10g048675, Ahy_A09g045297, Ahy_A09g046452, Ahy_A07g031910, Ahy_A06g030497, Ahy_A05g022904, Ahy_A03g014276, Ahy_A02g006880, Ahy_A02g008589
Mixed, incl. PADRE domain: Ahy_B10g101103, Ahy_B01g052513, Ahy_A09g045297, Ahy_A06g030497, Ahy_A02g008589
Mixed, incl. Abscisic acid homeostasis, and IRK-interacting protein-like: Ahy_B08g094274, Ahy_B05g075150, Ahy_B04g070865, Ahy_A10g048675, Ahy_A09g046452, Ahy_A07g031910, Ahy_A05g022904
Mixed, incl. Abscisic acid homeostasis, and IRK-interacting protein-like: Ahy_B05g075258, Ahy_B04g070092, Ahy_B03g063996, Ahy_A10g047692, Ahy_A09g045726, Ahy_A09g046657, Ahy_A08g039076, Ahy_A06g030368, Ahy_A04g019987, Ahy_A04g021188
Mixed, incl. Transcription factor PRE, and Heavy metal-associated isoprenylated plant protein 4/7/8/17/18/19: Ahy_B04g070092, Ahy_B03g063996, Ahy_A10g047692, Ahy_A06g030368, Ahy_A04g021188
Mixed, incl. Abscisic acid homeostasis, and IRK-interacting protein-like: Ahy_B05g075258, Ahy_A09g045726, Ahy_A09g046657, Ahy_A08g039076, Ahy_A04g019987
Mixed, incl. Protein BPS1, and PADRE domain: Ahy_B10g101325, Ahy_B05g079488, Ahy_B02g060145, Ahy_A10g051122, Ahy_A04g018016
Mixed, incl. YABBY protein, and Domain of unknown function DUF4408: Ahy_B07g088557, Ahy_B03g062723, Ahy_B03g067209, Ahy_A08g040193, Ahy_A07g032756
Mixed, incl. Hydrophobic seed protein domain, and Plant non-specific lipid-transfer protein/Par allergen: A0A444WQA7, Ahy_B06g084900, Ahy_B05g079618, Ahy_B04g072139, Ahy_A01g001249
Mixed, incl. Hydrophobic seed protein domain, and PAN-like domain: A0A444WUQ7, A0A444WUR3, Ahy_B08g091021, Ahy_B08g091019, Ahy_B05g076219, Ahy_B04g071313, Ahy_B04g072290, Ahy_B02g057928, Ahy_B01g053768, Ahy_B01g056828, Ahy_B01g056817, Ahy_A10g046914, Ahy_A06g026521, Ahy_A05g023560, Ahy_A05g025299, Ahy_A04g019570, Ahy_A03g016966, Ahy_A02g005162, Ahy_A02g005206, Ahy_A02g009516, Ahy_A02g009921, Ahy_A01g002820, Ahy_A01g002822
Mixed, incl. Hydrophobic seed protein domain, and PAN-like domain: A0A444WUR3, Ahy_B08g091019, Ahy_B05g076219, Ahy_B01g053768, Ahy_B01g056817, Ahy_A10g046914, Ahy_A04g019570, Ahy_A03g016966, Ahy_A02g005162, Ahy_A02g005206, Ahy_A02g009516, Ahy_A02g009921, Ahy_A01g002820
Mixed, incl. Hydrophobic seed protein domain, and Plant non-specific lipid-transfer protein/Par allergen: Ahy_B08g091019, Ahy_B05g076219, Ahy_A10g046914, Ahy_A02g009921, Ahy_A01g002820
Mixed, incl. PAN-like domain, and Hydrophobic seed protein domain: Ahy_B01g053768, Ahy_B01g056817, Ahy_A04g019570, Ahy_A03g016966, Ahy_A02g005162
Mixed, incl. Xylanase inhibitor I-like, and Non-specific lipid-transfer protein type 2: A0A444WUQ7, Ahy_B08g091021, Ahy_B04g071313, Ahy_B04g072290, Ahy_B02g057928, Ahy_B01g056828, Ahy_A06g026521, Ahy_A05g023560, Ahy_A05g025299, Ahy_A01g002822
Mixed, incl. Xylanase inhibitor I-like, and PAN-like domain: Ahy_B04g071313, Ahy_B01g056828, Ahy_A06g026521, Ahy_A05g025299, Ahy_A01g002822
Mixed, incl. Heavy metal-associated isoprenylated plant protein 4/7/8/17/18/19, and Lipase (class 3): Ahy_B10g101181, Ahy_B10g102255, Ahy_B07g088539, Ahy_B05g079064, Ahy_A03g012490
Mixed, incl. Protein of unknown function, DUF573, and Fantastic Four domain: Ahy_B06g084634, Ahy_B05g078573, Ahy_B01g053777, Ahy_A07g031338, Ahy_A06g028703
Mostly uncharacterized, incl. Non-specific lipid-transfer protein type 2, and CRIB domain-containing protein RIC1-like: Ahy_B10g106419, Ahy_B07g087245, Ahy_B07g088255, Ahy_B07g088553, Ahy_B07g088853, Ahy_B06g081805, Ahy_B06g081849, Ahy_B05g074443, Ahy_B04g070275, Ahy_A09g046436, Ahy_A07g033821, Ahy_A04g020836
Mixed, incl. Non-specific lipid-transfer protein type 2, and Movement in host: Ahy_B07g087245, Ahy_B07g088255, Ahy_B06g081849, Ahy_B05g074443, Ahy_A07g033821, Ahy_A04g020836
Mixed, incl. CRIB domain-containing protein RIC1-like, and C1 domain: Ahy_B10g106419, Ahy_B07g088553, Ahy_B07g088853, Ahy_B06g081805, Ahy_B04g070275
Mixed, incl. Regulation of cellular response to hypoxia, and Non-specific lipid-transfer protein type 2: Ahy_B08g093335, Ahy_A10g046922, Ahy_A09g041873, Ahy_A07g036084, Ahy_A05g022967, Ahy_A02g005571
Mixed, incl. Late embryogenesis abundant protein At5g17165-like, and Protein of unknown function DUF1666: Ahy_B09g094945, Ahy_B09g097899, Ahy_B05g078779, Ahy_B03g064069, Ahy_B03g068016, Ahy_A09g043342, Ahy_A07g031333, Ahy_A05g023249, Ahy_A05g024815, Ahy_A04g021652, Ahy_A03g012538, Ahy_A03g016379
Mixed, incl. Late embryogenesis abundant protein At5g17165-like, and Protein of unknown function DUF1666: Ahy_B09g094945, Ahy_B05g078779, Ahy_B03g068016, Ahy_A09g043342, Ahy_A07g031333, Ahy_A04g021652, Ahy_A03g012538
